Aromatic Compounds Degradation, B Ketoadipate pathway in Agromyces cerinus subsp cerinus DSM 8595
Subsystem of EMBL GEMs Agromyces cerinus subsp cerinus DSM 8595, a genome-scale metabolic model of Agromyces cerinus subsp cerinus DSM 8595. It holds 6 reactions and 5 genes.
The model file names no subsystems; reactions are grouped by the subsystem or pathway that their identifiers have in BiGG, VMH, KEGG or MetaCyc, so a group may be only a fragment of its pathway.

reaction | equation | compartment | EC | gene rule | PMID
4HBHYOX: 4 hydroxybenzoate NADPHoxygen oxidoreductase  3 hydroxylating | 4-Hydroxybenzoate + H+ + NADPH + O2 -> H2O + NADP+ + 3,4-Dihydroxybenzoate | cytosol | 1.14.13.33 | WP_084184106.1 | -
PCADYOX: Protocatechuate 3 4 dioxygenase | O2 + 3,4-Dihydroxybenzoate -> 2 H+ + Cis,cis-Butadiene-1,2,4-tricarboxylate | cytosol | 1.13.11.3 | WP_074261344.1 and WP_084184067.1 | -
MUCCY_kt: MUCCY kt | H+ + Cis,cis-Butadiene-1,2,4-tricarboxylate -> 4-Carboxymuconolactone | cytosol | 5.5.1.2 | WP_074261343.1 | -
4CMLCL_kt: 4CMLCL kt | H+ + 4-Carboxymuconolactone -> CO2 + 5-Oxo-4,5-dihydrofuran-2-acetate | cytosol | 4.1.1.44 | WP_074261342.1 | -
OXOAEL: 3-oxoadipate enol-lactone hydrolase | H2O + 5-Oxo-4,5-dihydrofuran-2-acetate -> H+ + 3-Oxoadipate | cytosol | 3.1.1.24 | WP_074261342.1 | -
3OADPCOAT: 3-oxoadipate CoA-transferase | Succinyl-CoA + 3-Oxoadipate -> 3-Oxoadipyl-CoA + Succinate | cytosol | 2.8.3.6 | - | -